Tricarboxylic acid cycle in Silene latifolia

Class: Carbohydrate metabolism. Proteins placed by automatic annotation (unreviewed entries).

Other members. Genes: G5DX88, G5DX89
